5-phospho-alpha-D-ribose 1-diphosphate biosynthesis in Thermotoga petrophila RKU-1

Class: Metabolic intermediate biosynthesis. Proteins placed by automatic annotation (unreviewed entries).

Sub-pathway: 5-phospho-alpha-D-ribose 1-diphosphate from D-ribose 5-phosphate (route I)
Step 1 of 1: ribose-phosphate diphosphokinase (EC 2.7.6.1). Genes: prs (Tpet_1163, A5ILV4)
  D-ribose 5-phosphate + ATP = 5-phospho-alpha-D-ribose 1-diphosphate + AMP + H(+) [RHEA:15609]
